Glycerolipid metabolism - Hahella aquimaris
KEGG pathway hahh00561
Organism: Hahella aquimaris (Prokaryotes > Bacteria > other Gammaproteobacteria > Hahella)
Genes are placed on KEGG's reference pathway by orthology. The organism may not use every step.
Class: Metabolism > Lipid metabolism

[Acylglycerol degradation (module M00098, partly present)]
(1) Triacylglycerol => 1,2-Diacyl-sn-glycerol. Triacylglycerol + H2O <=> 1,2-Diacyl-sn-glycerol + Fatty acid (R02250, EC 3.1.1.3). Catalysed by triacylglycerol lipase: O5O45_27830, O5O45_03495, O5O45_14485, O5O45_26165.
(2) 1,2-Diacyl-sn-glycerol => 1-Acylglycerol. 1,2-Diacyl-sn-glycerol + H2O <=> 1-Acylglycerol + Fatty acid (R02687, EC 3.1.1.3). Catalysed by triacylglycerol lipase: O5O45_27830, O5O45_03495, O5O45_14485, O5O45_26165.
(3) 1-Acylglycerol => Glycerol. Reaction R01351. No gene is listed for this step.

[Further reactions]
* sn-Glycerol 3-phosphate => 1-Acyl-sn-glycerol 3-phosphate. sn-Glycerol 3-phosphate + Acyl-CoA <=> 1-Acyl-sn-glycerol 3-phosphate + CoA (R00851, EC 2.3.1.15). Catalysed by glycerol-3-phosphate O-acyltransferase: plsB (O5O45_02435).
* 1-Acyl-sn-glycerol 3-phosphate => Phosphatidate. Phosphatidate + CoA <=> 1-Acyl-sn-glycerol 3-phosphate + Acyl-CoA (R02241, EC 2.3.1.51). Catalysed by 1-acyl-sn-glycerol-3-phosphate acyltransferase: O5O45_17755.
* 1,2-Diacyl-sn-glycerol => Triacylglycerol. Triacylglycerol + CoA <=> 1,2-Diacyl-sn-glycerol + Acyl-CoA (R02251, EC 2.3.1.20). Catalysed by wax synthase / diacylglycerol O-acyltransferase: O5O45_30425, O5O45_02690, O5O45_20330, O5O45_20875.
* Glycerol => sn-Glycerol 3-phosphate. ATP + Glycerol <=> ADP + sn-Glycerol 3-phosphate (R00847, EC 2.7.1.30). Catalysed by glycerol kinase: glpK (O5O45_25730).
* Acyl phosphate + sn-Glycerol 3-phosphate => 1-Acyl-sn-glycerol 3-phosphate. Acyl phosphate + sn-Glycerol 3-phosphate <=> 1-Acyl-sn-glycerol 3-phosphate + Orthophosphate (R12241, EC 2.3.1.275). Catalysed by acyl phosphate:glycerol-3-phosphate acyltransferase: plsY (O5O45_28865).
* 1,2-Diacyl-sn-glycerol => Phosphatidate. ATP + 1,2-Diacyl-sn-glycerol <=> ADP + Phosphatidate (R02240, EC 2.7.1.107). Catalysed by diacylglycerol kinase (ATP): O5O45_03440.
* D-Glycerate => 2-Phospho-D-glycerate. D-Glycerate + ATP <=> 2-Phospho-D-glycerate + ADP (R08572, EC 2.7.1.165). Catalysed by glycerate 2-kinase: O5O45_19900.
* Acyl-[acyl-carrier protein] => Acyl phosphate. Acyl-[acyl-carrier protein] + Orthophosphate <=> Acyl phosphate + Acyl-carrier protein (R12240, EC 2.3.1.274). Catalysed by phosphate acyltransferase: plsX (O5O45_04990).
